Phosphatidylglycerol biosynthesis in Butyrivibrio proteoclasticus

Class: Phospholipid metabolism. Proteins placed by automatic annotation (unreviewed entries).

Sub-pathway: phosphatidylglycerol from CDP-diacylglycerol
Step 1 of 2: CDP-diacylglycerol--glycerol-3-phosphate 1-phosphatidyltransferase (EC 2.7.8.5). Genes: SAMN04487928_11212 (A0A1I5UB85)
  a CDP-1,2-diacyl-sn-glycerol + sn-glycerol 3-phosphate = a 1,2-diacyl-sn-glycero-3-phospho-(1'-sn-glycero-3'-phosphate) + CMP + H(+) [RHEA:12593]
